# Protein homeostasis > protein quality control > ER Quality Control (ERQC) machinery > calnexin/calreticulin chaperone system > alpha-1,2 exomannosidase (MNL)

Organism: Beta vulgaris
Source: MapMan bin assignment (PLAZA 5.0)

Genes assigned to this bin (2):
- EL10Ac5g10823
- EL10Ac3g06835

Identifier: 19.1.1.1.4
Parent bin: Protein homeostasis > protein quality control > ER Quality Control (ERQC) machinery > calnexin/calreticulin chaperone system
